EMBL GEMs Actinomyces coleocanis DSM 15436: Cysteine Metabolism
Organism: Actinomyces coleocanis DSM 15436
10 reactions and 8 genes.
The model file names no subsystems; reactions are grouped by the subsystem or pathway that their identifiers have in BiGG, VMH, KEGG or MetaCyc, so a group may be only a fragment of its pathway.

1. Alanyl aminopeptidase (cys-gly) (AMPTASECG), EC 3.4.13.18
   Cys-Gly + H2O => L-Cysteine + Glycine  (cytosol)
   Genes: WP_006546385.1 or WP_006546834.1

2. Cysteine synthase  Thiosulfate (AHSERL4), EC 2.5.1.47, 2.5.1.49, 4.2.99.8
   O-Acetyl-L-serine + Reduced thioredoxin + Thiosulfate <=> Acetate + L-Cysteine + H+ + Sulfite + Oxidized thioredoxin  (cytosol)
   Genes: WP_006546371.1

3. Cysteine desulfurase (CYSDSF)
   L-Cysteine => L-Alanine + Sulfur  (cytosol)
   Genes: WP_006546689.1

4. 3',5'-bisphosphate nucleotidase (BPNT), EC 3.1.3.7
   H2O + Adenosine 3',5'-bisphosphate => AMP + Phosphate  (cytosol)

5. Sulfate adenyltransferase (SADT2), EC 2.7.7.4
   ATP + GTP + H2O + Sulfate => Adenosine 5'-phosphosulfate + GDP + Phosphate + Diphosphate  (cytosol)
   Genes: WP_006547394.1

6. Adenylyl-sulfate kinase (ADSK), EC 2.7.1.25
   Adenosine 5'-phosphosulfate + ATP => ADP + H+ + 3'-Phosphoadenylyl sulfate  (cytosol)
   Genes: WP_006546530.1

7. Serine O-acetyltransferase (SERAT), EC 2.3.1.30
   Acetyl-CoA + L-Serine <=> O-Acetyl-L-serine + CoA  (cytosol)
   Genes: WP_050754335.1

8. Cysteine synthase (CYSS), EC 2.5.1.65
   O-Acetyl-L-serine + Hydrogen sulfide => Acetate + L-Cysteine + H+  (cytosol)
   Genes: WP_006546371.1

9. Cysteine synthase (CYSS_2), EC 2.5.1.47, 2.5.1.65
   O-Acetyl-L-serine + Hydrogen sulfide => Acetate + L-Cysteine  (cytosol)
   Genes: WP_006546371.1

10. O-acetyl-L-serine sulfhydrylase (SLCYSS), EC 2.5.1.47
   O-Acetyl-L-serine + Thiosulfate => Acetate + S-Sulfo-L-cysteine  (cytosol)
   Genes: WP_006546371.1 or WP_006546642.1